L-alanine degradation via dehydrogenase pathway in Bacillus methanolicus MGA3

Class: Amino-acid degradation. Proteins placed by automatic annotation (unreviewed entries).

Sub-pathway: NH(3) and pyruvate from L-alanine
Step 1 of 1: alanine dehydrogenase (EC 1.4.1.1). Genes: ald (BMMGA3_13155, I3ECI3)
  L-alanine + NAD(+) + H2O = pyruvate + NH4(+) + NADH + H(+) [RHEA:18405]
